Riboflavin biosynthesis in Pseudothioclava arenosa

Class: Cofactor biosynthesis. Proteins placed by automatic annotation (unreviewed entries).

Sub-pathway: 2-hydroxy-3-oxobutyl phosphate from D-ribulose 5-phosphate
Step 1 of 1: 3,4-dihydroxy-2-butanone-4-phosphate synthase (EC 4.1.99.12). Genes: ribB (CLN94_10315, A0A2A4CPN4)
  D-ribulose 5-phosphate = (2S)-2-hydroxy-3-oxobutyl phosphate + formate + H(+) [RHEA:18457]

Sub-pathway: 5-amino-6-(D-ribitylamino)uracil from GTP
Step 1 of 4: GTP cyclohydrolase II (EC 3.5.4.25). Genes: ribA (CLN94_09205, A0A2A4CQG2)
  GTP + 4 H2O = 2,5-diamino-6-hydroxy-4-(5-phosphoribosylamino)-pyrimidine + formate + 2 phosphate + 3 H(+) [RHEA:23704]
Step 2 of 4: diaminohydroxyphosphoribosylaminopyrimidine deaminase (EC 3.5.4.26); 5-amino-6-(5-phosphoribosylamino)uracil reductase (EC 1.1.1.193). Genes: ribD (CLN94_10290, A0A2A4CP12)
  2,5-diamino-6-hydroxy-4-(5-phosphoribosylamino)-pyrimidine + H2O + H(+) = 5-amino-6-(5-phospho-D-ribosylamino)uracil + NH4(+) [RHEA:21868]
  5-amino-6-(5-phospho-D-ribitylamino)uracil + NADP(+) = 5-amino-6-(5-phospho-D-ribosylamino)uracil + NADPH + H(+) [RHEA:17845]

Sub-pathway: riboflavin from 2-hydroxy-3-oxobutyl phosphate and 5-amino-6-(D-ribitylamino)uracil
Step 1 of 2: 6,7-dimethyl-8-ribityllumazine synthase (EC 2.5.1.78). Genes: ribH (CLN94_10320, A0A2A4CJL1)
  (2S)-2-hydroxy-3-oxobutyl phosphate + 5-amino-6-(D-ribitylamino)uracil = 6,7-dimethyl-8-(1-D-ribityl)lumazine + phosphate + 2 H2O + H(+) [RHEA:26152]
